L-tryptophan biosynthesis in Syntrophus gentianae

Class: Amino-acid biosynthesis. Proteins placed by automatic annotation (unreviewed entries).

Sub-pathway: L-tryptophan from chorismate
Step 1 of 5: anthranilate synthase (EC 4.1.3.27). Genes: trpE (SAMN04489760_105137, A0A1H7W3Y9)
  chorismate + L-glutamine = anthranilate + pyruvate + L-glutamate + H(+) [RHEA:21732]
Step 2 of 5: anthranilate phosphoribosyltransferase (EC 2.4.2.18). Genes: trpD (SAMN04489760_104102, A0A1H7VP46), trpD (SAMN04489760_105135, A0A1H7W433)
  N-(5-phospho-beta-D-ribosyl)anthranilate + diphosphate = 5-phospho-alpha-D-ribose 1-diphosphate + anthranilate [RHEA:11768]
Step 3 of 5: phosphoribosylanthranilate isomerase (EC 5.3.1.24). Genes: trpF (SAMN04489760_104100, A0A1H7VP14), trpF (SAMN04489760_105133, A0A1H7W2G6), trpF (SAMN04489760_11720, A0A1H7YPM3)
  N-(5-phospho-beta-D-ribosyl)anthranilate = 1-(2-carboxyphenylamino)-1-deoxy-D-ribulose 5-phosphate [RHEA:21540]
Step 4 of 5: indole-3-glycerol-phosphate synthase (EC 4.1.1.48). Genes: SAMN04489760_10499 (A0A1H7VPM3), trpC (SAMN04489760_105134, A0A1H7W2L0)
  1-(2-carboxyphenylamino)-1-deoxy-D-ribulose 5-phosphate + H(+) = (1S,2R)-1-C-(indol-3-yl)glycerol 3-phosphate + CO2 + H2O [RHEA:23476]
Step 5 of 5: tryptophan synthase (EC 4.2.1.20). Genes: trpA (SAMN04489760_105131, A0A1H7W2C5), trpB (SAMN04489760_105132, A0A1H7W3K8), trpB (SAMN04489760_105159, A0A1H7W3Y8)
  (1S,2R)-1-C-(indol-3-yl)glycerol 3-phosphate + L-serine = D-glyceraldehyde 3-phosphate + L-tryptophan + H2O [RHEA:10532]
